MapMan bin: Protein homeostasis > proteolysis > metallopeptidase activities > aminopeptidase activities > M1-class neutral/aromatic-hydroxyl amino acid aminopeptidase
Species: Chenopodium quinoa
Database: MapMan bin assignment (PLAZA 5.0)
Identifier: 19.4.5.6.5
Parent bin: Protein homeostasis > proteolysis > metallopeptidase activities > aminopeptidase activities

Genes assigned to this bin (6):
AUR62010702, LOC110683695, LOC110702409, LOC110705402, LOC110706081, LOC110728402
